Peptidoglycan biosynthesis in Natronospirillum operosum

Class: Cell wall biogenesis. Proteins placed by automatic annotation (unreviewed entries).

Member: D-alanine--D-alanine ligase (EC 6.3.2.4). Genes: ddl (E4656_11370, A0A4Z0WEK2)
  2 D-alanine + ATP = D-alanyl-D-alanine + ADP + phosphate + H(+) [RHEA:11224]
Member: UDP-N-acetylmuramate dehydrogenase (EC 1.3.1.98). Genes: murB (E4656_04005, A0A4Z0WK45)
  UDP-N-acetyl-alpha-D-muramate + NADP(+) = UDP-N-acetyl-3-O-(1-carboxyvinyl)-alpha-D-glucosamine + NADPH + H(+) [RHEA:12248]
Member: UDP-N-acetylmuramoyl-L-alanine--D-glutamate ligase (EC 6.3.2.9). Genes: murD (E4656_11350, A0A4Z0W670)
  UDP-N-acetyl-alpha-D-muramoyl-L-alanine + D-glutamate + ATP = UDP-N-acetyl-alpha-D-muramoyl-L-alanyl-D-glutamate + ADP + phosphate + H(+) [RHEA:16429]
Member: UDP-N-acetylglucosamine 1-carboxyvinyltransferase (EC 2.5.1.7). Genes: murA (E4656_17670, A0A4Z0W591)
  phosphoenolpyruvate + UDP-N-acetyl-alpha-D-glucosamine = UDP-N-acetyl-3-O-(1-carboxyvinyl)-alpha-D-glucosamine + phosphate [RHEA:18681]
Member: UDP-N-acetylmuramate--L-alanine ligase (EC 6.3.2.8). Genes: murC (E4656_11365, A0A4Z0W7L8)
  UDP-N-acetyl-alpha-D-muramate + L-alanine + ATP = UDP-N-acetyl-alpha-D-muramoyl-L-alanine + ADP + phosphate + H(+) [RHEA:23372]
Member: peptidoglycan glycosyltransferase (EC 2.4.99.28). Genes: rodA (E4656_11505, A0A4Z0W6X9), E4656_09470 (A0A4Z0W7C5), ftsW (E4656_11355, A0A4Z0W9Z2), E4656_08395 (A0A4Z0WAG3), mtgA (E4656_16255, A0A4Z0WBZ2)
  [GlcNAc-(1->4)-Mur2Ac(oyl-L-Ala-gamma-D-Glu-L-Lys-D-Ala-D-Ala)](n)-di-trans,octa-cis-undecaprenyl diphosphate + beta-D-GlcNAc-(1->4)-Mur2Ac(oyl-L-Ala-gamma-D-Glu-L-Lys-D-Ala-D-Ala)-di-trans,octa-cis-undecaprenyl diphosphate = [GlcNAc-(1->4)-Mur2Ac(oyl-L-Ala-gamma-D-Glu-L-Lys-D-Ala-D-Ala)](n+1)-di-trans,octa-cis-undecaprenyl diphosphate + di-trans,octa-cis-undecaprenyl diphosphate + H(+) [RHEA:23708]
Member: UDP-N-acetylmuramoyl-tripeptide--D-alanyl-D-alanine ligase (EC 6.3.2.10). Genes: murF (E4656_11340, A0A4Z0W967)
  D-alanyl-D-alanine + UDP-N-acetyl-alpha-D-muramoyl-L-alanyl-gamma-D-glutamyl-meso-2,6-diaminopimelate + ATP = UDP-N-acetyl-alpha-D-muramoyl-L-alanyl-gamma-D-glutamyl-meso-2,6-diaminopimeloyl-D-alanyl-D-alanine + ADP + phosphate + H(+) [RHEA:28374]
Member: phospho-N-acetylmuramoyl-pentapeptide-transferase (EC 2.7.8.13). Genes: mraY (E4656_11345, A0A4Z0WCR6)
  UDP-N-acetyl-alpha-D-muramoyl-L-alanyl-gamma-D-glutamyl-meso-2,6-diaminopimeloyl-D-alanyl-D-alanine + di-trans,octa-cis-undecaprenyl phosphate = di-trans,octa-cis-undecaprenyl diphospho-N-acetyl-alpha-D-muramoyl-L-alanyl-D-glutamyl-meso-2,6-diaminopimeloyl-D-alanyl-D-alanine + UMP [RHEA:28386]
Member: undecaprenyldiphospho-muramoylpentapeptide beta-N-acetylglucosaminyltransferase (EC 2.4.1.227). Genes: murG (E4656_11360, A0A4Z0WEI8)
  di-trans,octa-cis-undecaprenyl diphospho-N-acetyl-alpha-D-muramoyl-L-alanyl-D-glutamyl-meso-2,6-diaminopimeloyl-D-alanyl-D-alanine + UDP-N-acetyl-alpha-D-glucosamine = di-trans,octa-cis-undecaprenyl diphospho-[N-acetyl-alpha-D-glucosaminyl-(1->4)]-N-acetyl-alpha-D-muramoyl-L-alanyl-D-glutamyl-meso-2,6-diaminopimeloyl-D-alanyl-D-alanine + UDP + H(+) [RHEA:31227]
Other members. Genes: murE (E4656_11335, A0A4Z0W509), murJ (E4656_17005, A0A4Z0W9J4), ftsI (E4656_11330, A0A4Z0WAH6), E4656_14070 (A0A4Z0WBJ7), E4656_11520 (A0A4Z0WEL1)
